Folate biosynthesis in Desulfatibacillum aliphaticivorans AK-1

Genome GCF_000021905.1 (Thermodesulfobacteriota); 6 of 9 orthologous groups present.

- FolE2, GTP cyclohydrolase II (COG1469; EC 3.5.4.16): DALK_RS06385 (WP_028316346.1, 257 aa)
- NIF3, GTP cyclohydrolase II (COG0327; EC 3.5.4.16): DALK_RS15865 (WP_015947825.1, 267 aa)
- PhoA, Alkaline phosphatase (COG1785; EC 3.1.3.1): DALK_RS29740 (WP_043807378.1, 125 aa)
- FolK, 7,8-dihydro-6-hydroxymethylpterin-pyrophosphokinase (COG0801; EC 2.7.6.3): DALK_RS02170 (WP_012609564.1, 171 aa)
- FolP, Dihydropteroate synthase (COG0294; EC 2.5.1.15): DALK_RS22005 (WP_015948998.1, 290 aa)
- FolC, Folylpolyglutamate synthase/Dihydrofolate synthase (COG0285; EC 6.3.2.12;EC 6.3.2.17): DALK_RS01065 (WP_012609353.1, 444 aa)
Not found in this genome: FolE (COG0302), FolB (COG1539), FolA (COG0262)
